Exchange and demand reactions in Moraxella boevrei DSM 14165
Subsystem of EMBL GEMs Moraxella boevrei DSM 14165, a genome-scale metabolic model of Moraxella boevrei DSM 14165. It holds 98 reactions.

Boundary reactions, extracellular space, both ways: H2O; H+; 2-Phosphoglycolate; L-Leucine; 4-Hydroxybenzoate; L-Alanine; Chloride; Acetaldehyde; Acetate; Choline; Phosphate; Ammonium; Adenine; 2-Oxoglutarate; L-Malate; L-Asparagine; D-Alanine; Glycine; L-Serine; L-Threonine; Fe3+; L-Lysine; L-Aspartate; Potassium; L-Proline; Methanol; Butyrate (n-C4:0); Benzoate; Calcium; Citrate; Magnesium; Mn2+; Co2+; Zinc; Succinate; Formate; Oxalate; CO2; Cu2+; O2; L-Glutamate; Decanoate (n-C10:0); D-Lactate; Ethanesulfonate; Ethanol; H2; Formaldehyde; Enterochelin; Fe-enterobactin; D-Fructose; Fumarate; Sn-Glycero-3-phosphoethanolamine; Glycerophosphoglycerol; D-Glucuronate; Glycerol 3-phosphate; Glycine betaine; Glycolate; Glycerol; Guanine; Hydrogen sulfide; Protoheme; 4-Hydroxyphenylacetate; Hypoxanthine; Taurine; Isocitrate; L-Isoleucine; KDO(2)-lipid IV(A); L-alanine-L-glutamate; L-Lactate; L-Methionine; Molybdate; NMN; Nitrite; Nitrate; Octanoate (n-C8:0); Phenylacetic acid; Propionate (n-C3:0); L-Prolinylglycine; Putrescine; Pyruvate; Sulfate; L-Valine; Spermidine; Salmochelin-S4; Shikimate; Sulfite; Sulfur; Toluene; Thiosulfate; Uracil; Vanillin; Vanillate.
Boundary reactions, cytosol, leaves the system: 2-Octaprenyl-6-hydroxyphenol; P-Cresol; 5'-deoxyribose; Bis-molybdopterin guanine dinucleotide; Lipoate (protein bound); Siroheme.